Pathway: Phosphotransferase system (PTS) - Bacillus amyloliquefaciens XH7
KEGG pathway bxh02060
Organism: Bacillus amyloliquefaciens XH7 (Prokaryotes > Bacteria > Bacilli > Bacillus)
Derived from the reference map by orthology, which does not show that the pathway is active here.
Class: Environmental Information Processing > Membrane transport

The phosphoenolpyruvate (PEP)-dependent phosphotransferase system (PTS) is a major mechanism used by bacteria for uptake of carbohydrates, particularly hexoses, hexitols, and disaccharides, where the source of energy is from PEP. The PTS consists of two general components, enzyme I (EI) and histidine phosphocarrier protein (HPr), and of membrane-bound sugar specific permeases (enzymes II). Each enzyme II (EII) complex consists of one or two hydrophobic integral membrane domains (domains C and D) and two hydrophilic domains (domains A and B). EII complexes may exist as distinct proteins or as a single multidomain protein. The PTS catalyzes the uptake of carbohydrates and their conversion into their respective phosphoesters during transport. There are four successive phosphoryl transfers in the PTS. Initial autophosphorylation of EI, using PEP as a substrate, is followed by transfer of the phosphoryl group from EI to HPr. EIIA catalyzes the self-phosphoryl transfer from HPr after which the phosphoryl group is transferred to histidine or cysteine residues of EIIB. The sugar is transported through the membrane-bound EIIC and is phosphorylated by the appropriate sugar-specific EIIB.

Interactions and regulation (reference wiring, genes placed by orthology):
- Key: -> activation, -| inhibition, => induced expression, =| repressed expression, --- binding, -+- dissociation, ..> indirect effect, -/- lost interaction, ... state change.
- ptsI -> ptsH (phosphorylation)
- ptsH -> ypqE; nagP; ybbF/sacP; bglP; the complex of treP + ypqE; the complex of lacE + lacF; the complex of ywbA/licC/ydhO + licB/ydhM + licA/ydhN; mtlA/BAXH7_00386 [cmtB]; ptsG; manP (phosphorylation)
- ypqE is linked to D-Glucose 6-phosphate (relation type not given)
- ptsG is linked to D-Glucose 6-phosphate (relation type not given)
- nagP is linked to N-Acetyl-D-glucosamine 6-phosphate (relation type not given)
- ypqE is linked to Maltose 6'-phosphate/D-Glucose 6-phosphate (relation type not given)
- bglP is linked to Arbutin 6-phosphate/Salicin 6-phosphate (relation type not given)
- ybbF/sacP is linked to Sucrose 6-phosphate (relation type not given)
- ypqE is linked to Arbutin 6-phosphate/Salicin 6-phosphate/6-Phospho-beta-D-glucosyl-(1,4)-D-glucose (relation type not given)
- ypqE is linked to N-Acetylmuramic acid 6-phosphate (relation type not given)
- The complex of treP + ypqE is linked to alpha,alpha'-Trehalose 6-phosphate (relation type not given)
- manP -> D-Mannose 6-phosphate (phosphorylation)
- mtlA/BAXH7_00386 [cmtB] is linked to D-Mannitol 1-phosphate (relation type not given)
- The complex of lacE + lacF is linked to Lactose 6'-phosphate (relation type not given)
- The complex of ywbA/licC/ydhO + licB/ydhM + licA/ydhN is linked to N,N'-Diacetylchitobiose 6'-phosphate/6-Phospho-beta-D-glucosyl-(1,4)-D-glucose (relation type not given)
- ptsH -> fruA (phosphorylation)
- D-Glucose is linked to ypqE (relation type not given)
- fruK is linked to beta-D-Fructose 1,6-bisphosphate (relation type not given)
- N-Acetyl-D-glucosamine is linked to nagP (relation type not given)
- Maltose/D-Glucose is linked to ypqE (relation type not given)
- D-Glucose/D-Glucoside is linked to ptsG (relation type not given)
- Sucrose is linked to ybbF/sacP (relation type not given)
- Arbutin/Salicin is linked to bglP (relation type not given)
- Arbutin/Salicin/Cellobiose is linked to ypqE (relation type not given)
- alpha,alpha-Trehalose is linked to the complex of treP + ypqE (relation type not given)
- N-Acetylmuramate is linked to ypqE (relation type not given)
- Lactose is linked to the complex of lacE + lacF (relation type not given)
- Mannitol is linked to mtlA/BAXH7_00386 [cmtB] (relation type not given)
- D-Mannose -> manP (phosphorylation)
- Cellobiose/Chitobiose is linked to the complex of ywbA/licC/ydhO + licB/ydhM + licA/ydhN (relation type not given)

Genes:
- ptsI (BAXH7_02079): phosphoenolpyruvate-protein phosphotransferase [K08483; EC 2.7.3.9]
- ptsH (BAXH7_02080): phosphocarrier protein [K02784]
- ptsG (BAXH7_02081): phosphotransferase system (PTS) glucose-specificenzyme IICBA component [K20118; EC 2.7.1.199]
- ypqE (BAXH7_01225): putative phosphotransferase system enzyme IIA component [K02777; EC 2.7.1.-]
- nagP (BAXH7_00738): phosphotransferase system (PTS) N-acetylglucosamine-specific enzyme IICB component [K02804; EC 2.7.1.193]
- ybbF (BAXH7_00176): putative sugar phosphotransferase enzyme II [K02810; EC 2.7.1.211]
- sacP (BAXH7_03940): phosphotransferase system (PTS) sucrose-specific enzyme IIBC component [K02810; EC 2.7.1.211]
- bglP (BAXH7_04067): phosphotransferase system (PTS) beta-glucoside-specific enzyme IIBCA component [K02757; EC 2.7.1.-]
- glvC (BAXH7_00792): phosphotransferase system (PTS) maltose-specificenzyme IICB component GlvC [K02750; EC 2.7.1.208, 2.7.1.-]
- treP (BAXH7_00745): phosphotransferase system (PTS) trehalose-specific enzyme IIBC component [K02819; EC 2.7.1.201]
- manP (BAXH7_02715): phosphotransferase system (PTS) mannose-specificenzyme IIBCA component [K25814; EC 2.7.1.191]
- BAXH7_00386: PTS mannitol-specific enzyme IIA component [K02798; EC 2.7.1.197]
- mtlA (BAXH7_00385): phosphotransferase system (PTS) mannitol-specific enzyme IICB component [K02800; EC 2.7.1.197]
- lacF (BAXH7_02272): phosphotransferase system cellobiose-specific component IIBC [K02786; EC 2.7.1.207]
- lacE (BAXH7_02273): phosphotransferase system (PTS) lichenan-specific enzyme IIA component [K02788; EC 2.7.1.207]
- licA (BAXH7_04000): phosphotransferase system (PTS) lichenan-specific enzyme IIA component [K02759; EC 2.7.1.196, 2.7.1.205]
- ydhN (BAXH7_04013): putative cellobiose phosphotransferase system enzyme [K02759; EC 2.7.1.196, 2.7.1.205]
- licB (BAXH7_04002): phosphotransferase system (PTS) lichenan-specific enzyme IIB component [K02760; EC 2.7.1.196, 2.7.1.205]
- ydhM (BAXH7_04012): putative cellobiose phosphotransferase system enzyme [K02760; EC 2.7.1.196, 2.7.1.205]
- ywbA (BAXH7_03984): putative phosphotransferase system enzyme IIC permease component [K02761]
- licC (BAXH7_04001): phosphotransferase system (PTS) lichenan-specific enzyme IIC component [K02761]
- ydhO (BAXH7_04014): putative cellobiose phosphotransferase system enzyme [K02761]
- fruA (BAXH7_02030): phosphotransferase system (PTS) fructose-specific enzyme IIABC component [K02770; EC 2.7.1.202]
- fruK (BAXH7_02031): fructose 1-phosphate kinase [K00882; EC 2.7.1.56]

Compounds on the reference map, across all species:
Pyruvate; D-Glucose; Ascorbate; Phosphoenolpyruvate; Sucrose; D-Glucose 6-phosphate; D-Fructose; D-Galactose; N-Acetyl-D-glucosamine; D-Mannose; Cellobiose; Maltose; Lactose; D-Mannose 6-phosphate; D-Glucosamine; D-Glucosamine 6-phosphate; D-Fructose 1,6-bisphosphate; N-Acetyl-D-glucosamine 6-phosphate; Mannitol; D-Mannitol 1-phosphate; alpha,alpha'-Trehalose 6-phosphate; Nitrogen; D-Sorbitol; alpha,alpha-Trehalose; D-Fructose 1-phosphate; Sorbitol 6-phosphate; D-Galactose 6-phosphate; N-Acetyl-D-galactosamine; Salicin; Sorbose; Chitobiose; Galactitol; D-Glucoside; D-Galactosamine; N-Acetylmuramate; Sorbose 1-phosphate; Maltose 6'-phosphate; 2-Amino-2-deoxy-D-gluconate; 6-Phospho-beta-D-glucosyl-(1,4)-D-glucose; Lactose 6'-phosphate; Arbutin; Arbutin 6-phosphate; Salicin 6-phosphate; Galactitol 1-phosphate; N-Acetyl-D-galactosamine 6-phosphate; D-Galactosamine 6-phosphate; 2-O-(alpha-D-Mannosyl)-D-glycerate; L-Ascorbate 6-phosphate; Fructoselysine; Fructoselysine 6-phosphate; Sucrose 6-phosphate; N-Acetylmuramic acid 6-phosphate; 2-O-(6-Phospho-alpha-mannosyl)-D-glycerate; D-Glucosaminate-6-phosphate; Glucoselysine; Glucoselysine-6-phosphate; N,N'-Diacetylchitobiose 6'-phosphate

Related pathways:
- Fructose and mannose metabolism
